L-kynurenine degradation in Ureibacillus manganicus DSM 26584

Class: Amino-acid degradation. Proteins placed by automatic annotation (unreviewed entries).

Sub-pathway: L-alanine and anthranilate from L-kynurenine
Step 1 of 1: kynureninase (EC 3.7.1.3). Genes: kynU (CD29_05665, A0A0A3I457)
  3-hydroxy-L-kynurenine + H2O = 3-hydroxyanthranilate + L-alanine + H(+) [RHEA:25143]
  L-kynurenine + H2O = anthranilate + L-alanine + H(+) [RHEA:16813]
